A KEGG organism pathway
Organism: Leptospira kobayashii (Prokaryotes > Bacteria > Spirochaetota > Leptospira)
The steps and any description are KEGG's general ones. This genome's genes are matched to them by orthology.

## Reactions
* trans-Cinnamate => cis-3-(3-Carboxyethenyl)-3,5-cyclohexadiene-1,2-diol. trans-Cinnamate + Oxygen + NADH + H+ <=> cis-3-(3-Carboxyethenyl)-3,5-cyclohexadiene-1,2-diol + NAD+ (R06783, EC 1.14.12.19). Catalysed by 3-phenylpropionate/trans-cinnamate dioxygenase ferredoxin component: nirD (LPTSP3_g20010).
* trans-3-Hydroxycinnamate => trans-2,3-Dihydroxycinnamate. trans-3-Hydroxycinnamate + Oxygen + NADH + H+ <=> trans-2,3-Dihydroxycinnamate + H2O + NAD+ (R06787, EC 1.14.13.127). Catalysed by 3-(3-hydroxy-phenyl)propionate hydroxylase: mhpA (LPTSP3_g11680).
* 3-(3-Hydroxyphenyl)propanoic acid => 3-(2,3-Dihydroxyphenyl)propanoate. 3-(3-Hydroxyphenyl)propanoic acid + Oxygen + NADH + H+ <=> 3-(2,3-Dihydroxyphenyl)propanoate + H2O + NAD+ (R06786, EC 1.14.13.127). Catalysed by 3-(3-hydroxy-phenyl)propionate hydroxylase: mhpA.
* Phenylpropanoate => cis-3-(Carboxy-ethyl)-3,5-cyclo-hexadiene-1,2-diol. Phenylpropanoate + Oxygen + NADH + H+ <=> cis-3-(Carboxy-ethyl)-3,5-cyclo-hexadiene-1,2-diol + NAD+ (R06782, EC 1.14.12.19). Catalysed by 3-phenylpropionate/trans-cinnamate dioxygenase ferredoxin component: nirD.
* Phenylpyruvate <=> L-Phenylalanine. L-Phenylalanine + 2-Oxoglutarate <=> Phenylpyruvate + L-Glutamate (R00694, EC 2.6.1.1, 2.6.1.9). Catalysed by aspartate aminotransferase: LPTSP3_g08710; histidinol-phosphate aminotransferase: hisC (LPTSP3_g16640).

The pathway described above: Phenylalanine metabolism - Leptospira kobayashii
KEGG pathway lkb00360
Class: Metabolism > Amino acid metabolism
